Pathway: Thiamine metabolism - Cytobacillus spongiae
KEGG pathway cspg00730
Organism: Cytobacillus spongiae (Prokaryotes > Bacteria > Bacilli > Cytobacillus)
The steps and any description are KEGG's general ones. This genome's genes are matched to them by orthology.
Class: Metabolism > Metabolism of cofactors and vitamins

Thiamine biosynthesis, prokaryotes, AIR (+ DXP/tyrosine) => TMP/TPP (module M00127, partly present):
(1) Sulfur-carrier protein => Adenylyl-[sulfur-carrier protein]. Sulfur-carrier protein + ATP <=> Adenylyl-[sulfur-carrier protein] + Diphosphate (R07459, EC 2.7.7.73). Catalysed by sulfur carrier protein ThiS adenylyltransferase: LS684_02765, LS684_19625, LS684_22800.
(2) Adenylyl-[sulfur-carrier protein] => Thiocarboxy-[sulfur-carrier protein]. [Enzyme]-S-sulfanylcysteine + Adenylyl-[sulfur-carrier protein] + Reduced acceptor <=> AMP + Thiocarboxy-[sulfur-carrier protein] + [Enzyme]-cysteine + Acceptor (R07461, EC 2.8.1.4). Catalysed by tRNA uracil 4-sulfurtransferase: thiI (LS684_16240).
(3) New starting compound: L-Tyrosine => Iminoglycine. L-Tyrosine + S-Adenosyl-L-methionine + Reduced acceptor <=> Iminoglycine + 4-Cresol + 5'-Deoxyadenosine + L-Methionine + Acceptor (R10246, EC 4.1.99.19). Catalysed by 2-iminoacetate synthase: thiH (LS684_02725).
(4) 1-Deoxy-D-xylulose 5-phosphate + Iminoglycine + Thiocarboxy-[sulfur-carrier protein] => 2-[(2R,5Z)-2-Carboxy-4-methylthiazol-5(2H)-ylidene]ethyl phosphate. 1-Deoxy-D-xylulose 5-phosphate + Iminoglycine + Thiocarboxy-[sulfur-carrier protein] <=> 2-[(2R,5Z)-2-Carboxy-4-methylthiazol-5(2H)-ylidene]ethyl phosphate + Sulfur-carrier protein + 2 H2O (R10247, EC 2.8.1.10). Catalysed by thiazole synthase: LS684_02720, LS684_22805.
(5) 2-[(2R,5Z)-2-Carboxy-4-methylthiazol-5(2H)-ylidene]ethyl phosphate <=> 2-(2-Carboxy-4-methylthiazol-5-yl)ethyl phosphate (R09977, EC 5.3.99.10). Catalysed by thiazole tautomerase (transcriptional regulator TenI): tenI (LS684_11160), LS684_22820.
(6) New starting compound: Aminoimidazole ribotide => 4-Amino-2-methyl-5-(phosphooxymethyl)pyrimidine. Aminoimidazole ribotide + S-Adenosyl-L-methionine <=> 4-Amino-2-methyl-5-(phosphooxymethyl)pyrimidine + 5'-Deoxyadenosine + L-Methionine + Formate + CO (R03472, EC 4.1.99.17). Catalysed by phosphomethylpyrimidine synthase: thiC (LS684_05380).
(7) 4-Amino-2-methyl-5-(phosphooxymethyl)pyrimidine => 4-Amino-5-hydroxymethyl-2-methylpyrimidine diphosphate. ATP + 4-Amino-2-methyl-5-(phosphooxymethyl)pyrimidine <=> ADP + 4-Amino-5-hydroxymethyl-2-methylpyrimidine diphosphate (R04509, EC 2.7.4.7). Catalysed by hydroxymethylpyrimidine/phosphomethylpyrimidine kinase: thiD (LS684_02770), thiD (LS684_22795).
(8) 4-Amino-5-hydroxymethyl-2-methylpyrimidine diphosphate + 2-(2-Carboxy-4-methylthiazol-5-yl)ethyl phosphate => Thiamin monophosphate. 4-Amino-5-hydroxymethyl-2-methylpyrimidine diphosphate + 2-(2-Carboxy-4-methylthiazol-5-yl)ethyl phosphate <=> Thiamin monophosphate + Diphosphate + CO2 (R10712, EC 2.5.1.3). Catalysed by thiamine-phosphate pyrophosphorylase: thiE (LS684_02775), thiE (LS684_22790).
(9) Thiamin monophosphate => Thiamin diphosphate. Reaction R00617. No gene is listed for this step.

Thiamine salvage pathway, HMP/HET => TMP (module M00899, partly present):
(1) 5-(2-Hydroxyethyl)-4-methylthiazole => 4-Methyl-5-(2-phosphooxyethyl)thiazole. Reaction R04448. No gene is listed for this step.
(2) New starting compound: 4-Amino-5-hydroxymethyl-2-methylpyrimidine => 4-Amino-2-methyl-5-(phosphooxymethyl)pyrimidine. ATP + 4-Amino-5-hydroxymethyl-2-methylpyrimidine <=> ADP + 4-Amino-2-methyl-5-(phosphooxymethyl)pyrimidine (R03471, EC 2.7.1.49). Catalysed by hydroxymethylpyrimidine/phosphomethylpyrimidine kinase: thiD.
(3) 4-Amino-2-methyl-5-(phosphooxymethyl)pyrimidine => 4-Amino-5-hydroxymethyl-2-methylpyrimidine diphosphate. Reaction R04509 (thiD), as in step 7 of module M00127.
(4) 4-Amino-5-hydroxymethyl-2-methylpyrimidine diphosphate + 4-Methyl-5-(2-phosphooxyethyl)thiazole => Thiamin monophosphate. 4-Amino-5-hydroxymethyl-2-methylpyrimidine diphosphate + 4-Methyl-5-(2-phosphooxyethyl)thiazole <=> Diphosphate + Thiamin monophosphate (R03223, EC 2.5.1.3). Catalysed by thiamine-phosphate pyrophosphorylase: thiE.

Further reactions:
* Glycine => Iminoglycine. Glycine + Oxygen <=> Iminoglycine + Hydrogen peroxide (R07463, EC 1.4.3.19). Catalysed by glycine oxidase: thiO (LS684_22815).
* Thiamin monophosphate => Thiamine. Thiamin monophosphate + H2O <=> Thiamine + Orthophosphate (R02135, EC 3.1.3.100). Catalysed by ribosome biogenesis GTPase / thiamine phosphate phosphatase: rsgA (LS684_08005), rsgA (LS684_12540).
* Thiamine => Thiamin diphosphate. ATP + Thiamine <=> AMP + Thiamin diphosphate (R00619, EC 2.7.6.2). Catalysed by thiamine pyrophosphokinase: LS684_08015.
* Thiamin diphosphate => Thiamin monophosphate. Thiamin diphosphate + H2O <=> Thiamin monophosphate + Orthophosphate (R00615, EC 3.6.1.-). Catalysed by ribosome biogenesis GTPase / thiamine phosphate phosphatase: rsgA.
* Thiamin diphosphate => Thiamin triphosphate. Thiamin diphosphate + ADP <=> Thiamin triphosphate + AMP (R11319, EC 2.7.4.3). Catalysed by adenylate kinase: LS684_00825.
* Thiamine => 4-Amino-5-hydroxymethyl-2-methylpyrimidine + 5-(2-Hydroxyethyl)-4-methylthiazole. Thiamine + H2O <=> 4-Amino-5-hydroxymethyl-2-methylpyrimidine + 5-(2-Hydroxyethyl)-4-methylthiazole + H+ (R02133, EC 3.5.99.2). Catalysed by thiaminase (transcriptional activator TenA): tenA (LS684_22840).
* 4-Amino-5-aminomethyl-2-methylpyrimidine => 4-Amino-5-hydroxymethyl-2-methylpyrimidine. 4-Amino-5-aminomethyl-2-methylpyrimidine + H2O <=> 4-Amino-5-hydroxymethyl-2-methylpyrimidine + Ammonia (R09993, EC 3.5.99.2). Catalysed by thiaminase (transcriptional activator TenA): tenA.
* D-Glyceraldehyde 3-phosphate + Pyruvate => 1-Deoxy-D-xylulose 5-phosphate. Pyruvate + D-Glyceraldehyde 3-phosphate <=> 1-Deoxy-D-xylulose 5-phosphate + CO2 (R05636, EC 2.2.1.7). Catalysed by 1-deoxy-D-xylulose-5-phosphate synthase: dxs (LS684_14140).
* [Enzyme]-cysteine + L-Cysteine => [Enzyme]-S-sulfanylcysteine. [Enzyme]-cysteine + L-Cysteine <=> [Enzyme]-S-sulfanylcysteine + L-Alanine (R07460, EC 2.8.1.7). Catalysed by cysteine desulfurase: LS684_15150, LS684_15355, LS684_16245.

Compounds on the reference map, across all species:
NAD+; Pyridoxal phosphate; Pyruvate; Glycine; Thiamin diphosphate; L-Tyrosine; L-Cysteine; D-Glyceraldehyde 3-phosphate; Thiamine; Thiamin monophosphate; 4-Amino-5-hydroxymethyl-2-methylpyrimidine; Thiamine acetic acid; Thiamin triphosphate; Aminoimidazole ribotide; 5-(2-Hydroxyethyl)-4-methylthiazole; 4-Methyl-5-(2-phosphooxyethyl)thiazole; 4-Amino-2-methyl-5-(phosphooxymethyl)pyrimidine; 4-Amino-5-hydroxymethyl-2-methylpyrimidine diphosphate; Thiamine aldehyde; 1-Deoxy-D-xylulose 5-phosphate; Iminoglycine; Sulfur-carrier protein; [Enzyme]-cysteine; [Enzyme]-S-sulfanylcysteine; Adenylyl-[sulfur-carrier protein]; Thiocarboxy-[sulfur-carrier protein]; N-Formyl-4-amino-5-aminomethyl-2-methylpyrimidine; 2-[(2R,5Z)-2-Carboxy-4-methylthiazol-5(2H)-ylidene]ethyl phosphate; 2-(2-Carboxy-4-methylthiazol-5-yl)ethyl phosphate; 4-Amino-5-aminomethyl-2-methylpyrimidine; ADP-5-ethyl-4-methylthiazole-2-carboxylate

Related pathways:
* Glycolysis / Gluconeogenesis; Purine metabolism; Glycine, serine and threonine metabolism; Cysteine and methionine metabolism; Phenylalanine, tyrosine and tryptophan biosynthesis; Vitamin B6 metabolism
